Heme biosynthesis in Methanohalobium evestigatum Z-7303

Genome GCF_000196655.1 (Euryarchaeota); 9 of 14 orthologous groups present.

- GlnS, Glutamyl-tRNA synthetase (COG0008; EC 6.1.1.17): METEV_RS01055 (WP_013193710.1, 569 aa)
- HemA, Glutamyl-tRNA reductase (COG0373; EC 1.2.1.70): METEV_RS01110 (WP_049891232.1, 409 aa)
- HemL, Glutamate-1-semialdehyde aminotransferase (COG0001; EC 5.4.3.8): METEV_RS01100 (WP_013193720.1, 425 aa)
- HemB, Delta-aminolevulinic acid dehydratase (porphobilinogen synthase) (COG0113; EC 4.2.1.24): METEV_RS01105 (WP_013193721.1, 325 aa)
- HemC, Porphobilinogen deaminase (COG0181; EC 2.5.1.61): METEV_RS01095 (WP_013193719.1, 308 aa)
- HemD, Uroporphyrinogen-III synthase (COG1587; EC 4.2.1.75): METEV_RS01515 (WP_013193799.1, 275 aa), METEV_RS10695 (WP_013195527.1, 239 aa)
- HemE, Uroporphyrinogen-III decarboxylase (COG0407; EC 4.1.1.37): METEV_RS00060 (WP_013193512.1, 341 aa), METEV_RS00065 (WP_013193513.1, 337 aa), METEV_RS01545 (WP_013193805.1, 340 aa), METEV_RS03925 (WP_013194262.1, 358 aa), METEV_RS04660 (WP_049890969.1, 339 aa), METEV_RS05360 (WP_013194534.1, 367 aa), METEV_RS06395 (WP_013194716.1, 358 aa), METEV_RS08535 (WP_013195113.1, 640 aa)
- FldA, Protoporphyrinogen IX dehydrogenase (menaquionone) (COG0716; EC 1.3.5.3): METEV_RS08190 (WP_013195048.1, 169 aa)
- CysG2, Siroheme synthase (precorrin-2 oxidase/ferrochelatase domain) (COG1648; EC 1.3.1.76): METEV_RS01115 (WP_013193723.1, 227 aa)
Not found in this genome: HemF (COG0408), HemN (COG0635), HemY (COG1232), HemJ (COG1981), HemH (COG0276)
